Organism: Methanothrix thermoacetophila PT. Proteins placed by automatic annotation (unreviewed entries).

Member: dTDP-4-dehydrorhamnose 3,5-epimerase (EC 5.1.3.13). Genes: Mthe_0955 (A0B7R9)
  dTDP-4-dehydro-6-deoxy-alpha-D-glucose = dTDP-4-dehydro-beta-L-rhamnose [RHEA:16969]

Pathway: dTDP-L-rhamnose biosynthesis (carbohydrate biosynthesis) in Methanothrix thermoacetophila PT.
